# 14 > 3 > 3 > 5 > 2 > 1

Organism: Solanum tuberosum
Source: MapMan bin assignment (Mercator4 v7, UniTato)

Genes assigned to this bin (1):
- Soltu.DM.04G027030

Identifier: 14.3.3.5.2.1
Parent bin: 14 > 3 > 3 > 5 > 2
